SPON2
Organism: Homo sapiens
Evidence: text mining, prediction, high-throughput screens or automatic expansion of pathway diagrams; not curated as such by hand
Identifier: Q9BUD6
Protein name: Spondin-2

Text-mined or predicted regulation:
Transcription factors without a cited paper, each regulates transcription of SPON2: BHLHE22, MAF [ARACNe-GTEx, ReMap, DoRothEA confidence C]; CEBPA, CTCF, EGR1, ETS1, HNF4A, MITF, TFAP2C, VDR [PAZAR, DoRothEA confidence D]; E2F6, GABPA, GTF2B, HEY1, JUND, MAX, SETDB1, THAP1, YY1, ZBTB7A [ENCODE-distal]; FOXP2 [ReMap, DoRothEA confidence D]; SPI1 [ENCODE-distal, PAZAR, DoRothEA confidence D]